G-protein mediated events

Organism: Saccharomyces cerevisiae
Source: Reactome R-SCE-112040

Inferred computationally, by protein orthology, from the curated human pathway; names of forms and residue numbers follow that pathway's proteins.

PMID: 9422713, 9218123

Part of: Opioid Signalling
Contains the pathways:
- PLC beta mediated events

Members (sub-pathways included) (8): BCY1, PLB1, PLB2, PLB3, SPO1, TPK1, TPK2, TPK3